# Valine, leucine and isoleucine degradation - Williamsoniiplasma luminosum
KEGG pathway elj00280
Organism: Williamsoniiplasma luminosum (Prokaryotes > Bacteria > Mycoplasmatota > Williamsoniiplasma)
Derived from the reference map by orthology, which does not show that the pathway is active here.
Class: Metabolism > Amino acid metabolism

## Reactions
* Enzyme N6-(dihydrolipoyl)lysine => Enzyme N6-(lipoyl)lysine. Enzyme N6-(dihydrolipoyl)lysine + NAD+ <=> Enzyme N6-(lipoyl)lysine + NADH + H+ (R07618, EC 1.8.1.4). Catalysed by dihydrolipoyl dehydrogenase: pdhD (ELUMI_v1c00050).
